Arginine and proline metabolism in Ruminiclostridium thermocellum ATCC 27405
Subsystem of AGORA2 Ruminiclostridium thermocellum ATCC 27405, a genome-scale metabolic model of Ruminiclostridium thermocellum ATCC 27405, version 2.01. It holds 19 reactions and 22 genes.

- 5-Deoxyadenosine + Water -> 5-deoxyribose + Adenine in the cytosol. 5-deoxyadenosine nuclosidase, no gene assigned.
- N(2)-acetyl-L-ornithine + 2-Oxoglutarate <-> 2-acetamido-5-oxopentanoate + L-glutamate in the cytosol. acetylornithine transaminase (EC 2.6.1.11), encoded by CTHE_RS09680.
- ATP + L-glutamate -> ADP + L-Glutamate 5-phosphate in the cytosol. glutamate 5-kinase (EC 2.7.2.11), encoded by proB.
- L-Glutamate 5-phosphate + proton + Nicotinamide adenine dinucleotide phosphate - reduced <-> L-Glutamate 5-semialdehyde + Nicotinamide adenine dinucleotide phosphate + hydrogenphosphate in the cytosol. Glutamate-5-semialdehyde dehydrogenase, reversible (EC 1.2.1.41), encoded by CTHE_RS01365.
- N(2)-acetyl-L-ornithine + L-glutamate <-> N-acetyl-L-glutamate(2-) + Ornithine in the cytosol. ornithine transacetylase (EC 2.3.1.35), encoded by argJ.
- N-acetyl-L-glutamate(2-) + ATP -> N-acetyl-L-gamma-glutamyl phosphate(3-) + ADP in the cytosol. acetylglutamate kinase (EC 2.7.2.8), encoded by argB.
- S-Adenosyl-L-methionine + proton -> S-Adenosylmethioninamine + Carbon dioxide in the cytosol. Adenosylmethionine Decarboxylase (EC 4.1.1.50), encoded by speD.
- 4-Guanidinobutanamide + Water -> 4-Guanidinobutanoate + Ammonium in the cytosol. amidase (EC 3.5.1.4), encoded by CTHE_RS12005.
- Water + 2-Phenylacetamide -> Ammonium + phenylacetate in the cytosol. amidase (EC 3.5.1.4), encoded by CTHE_RS12005.
- Acetamide + Water -> Acetate + Ammonium in the cytosol. amidase (EC 3.5.1.4), encoded by CTHE_RS12005.
- Acrylamide + Water -> acrylate + Ammonium in the cytosol. amidase (EC 3.5.1.4), encoded by CTHE_RS12005.
- L-arginine + proton -> agmatinium(2+) + Carbon dioxide in the cytosol. arginine decarboxylase (EC 4.1.1.19), encoded by CTHE_RS09955.
- agmatinium(2+) + Water -> Putrescine + Urea in the cytosol. agmatinase (EC 3.5.3.11), encoded by speB.
- Water + 2 proton + Urea -> Carbon dioxide + 2 Ammonium in the cytosol. urease (EC 3.5.1.5), encoded by (ureC and CTHE_RS09415 and CTHE_RS09420) or (ureG and CTHE_RS09390 and CTHE_RS09400 and ureE).
- 2-Oxoglutarate + erythro-4-hydroxy-L-glutamate(1-) -> 4-hydroxy-2-oxoglutarate(2-) + L-glutamate in the cytosol. L-Erythro-4-Hydroxyglutamate:2-Oxoglutarate Aminotransferase (EC 2.6.1.1), encoded by CTHE_RS14560 or CTHE_RS03005 or CTHE_RS03920.
- 5-Methylthioadenosine + hydrogenphosphate -> 5-Methylthio-5-deoxy-D-ribose 1-phosphate + Adenine in the cytosol. 5-Methylthioadenosine Phosphorylase (EC 2.4.2.28), encoded by CTHE_RS03230.
- 5-Methylthio-5-deoxy-D-ribose 1-phosphate <-> 5-Methylthio-5-deoxy-D-ribulose 1-phosphate in the cytosol. 5-Methylthioribose-1-Phosphate Isomerase (EC 5.3.1.23), encoded by mtnA.
- Nicotinamide adenine dinucleotide phosphate + L-proline <-> 1-Pyrroline-5-carboxylate + 2 proton + Nicotinamide adenine dinucleotide phosphate - reduced in the cytosol. L-ProlineNADP+ 5-oxidoreductase (EC 1.5.1.2), encoded by proC.
- Nicotinamide adenine dinucleotide + L-proline -> 1-Pyrroline-5-carboxylate + 2 proton + Nicotinamide adenine dinucleotide - reduced in the cytosol. L-ProlineNAD+ 5-Oxidoreductase (EC 1.5.1.2, 1.5.99.8), encoded by proC.

Genes: argB, CTHE_RS09680, speD, speB, CTHE_RS12005, CTHE_RS09955, CTHE_RS14560, CTHE_RS03005, CTHE_RS03920, CTHE_RS01365, proB, CTHE_RS03230, mtnA, argJ, proC, ureC, CTHE_RS09415, CTHE_RS09420, ureG, CTHE_RS09390, CTHE_RS09400, ureE